One subsystem of fwgem Scytosiphon promiscuus MALE, a genome-scale metabolic model of Scytosiphon promiscuus: 3 reactions and 22 genes.

reaction | equation | compartment | EC | gene rule | PMID
Isopentenyl-diphosphate delta3-delta2-isomerase | 3-methylbut-3-en-1-yl diphosphate ⇌ prenyl diphosphate | cytosol | - | (S_promiscuus_M_contig10_752_1) or (S_promiscuus_M_contig28_8329_1) or (S_promiscuus_M_contig14_2999_1) | -
prenyltransferase | prenyl diphosphate + 3-methylbut-3-en-1-yl diphosphate → geranyl diphosphate + diphosphate | cytosol | - | (S_promiscuus_M_contig6_16557_1) or (S_promiscuus_M_contig19_4616_1) or (S_promiscuus_M_contig56_15713_1) or (S_promiscuus_M_contig2_5465_1) or (S_promiscuus_M_contig17_4034_1) or (S_promiscuus_M_contig30_9818_1) or (S_promiscuus_M_contig71_17610_1) or (S_promiscuus_M_contig7_17177_1) or (S_promiscuus_M_contig9_18798_1) or (S_promiscuus_M_contig32_10246_1) or (S_promiscuus_M_contig3_8977_1) or (S_promiscuus_M_contig6_15980_1) or (S_promiscuus_M_contig8_18200_1) or (S_promiscuus_M_contig5_14733_1) or (S_promiscuus_M_contig10_752_1) or (S_promiscuus_M_contig22_6422_1) or (S_promiscuus_M_contig15_3287_1) or (S_promiscuus_M_contig13_2198_1) or (S_promiscuus_M_contig23_6828_1) or (S_promiscuus_M_contig30_9818_1 and S_promiscuus_M_contig6_16557_1) or (S_promiscuus_M_contig18_4175_1) | -
Geranyl-diphosphate:isopentenyl-diphosphate geranyltrans-transferase | geranyl diphosphate + 3-methylbut-3-en-1-yl diphosphate → (2E,6E)-farnesyl diphosphate + diphosphate | cytosol | - | (S_promiscuus_M_contig17_4034_1) or (S_promiscuus_M_contig6_15980_1) or (S_promiscuus_M_contig23_6828_1) or (S_promiscuus_M_contig9_18798_1) or (S_promiscuus_M_contig5_14733_1) | -

Genes: S_promiscuus_M_contig17_4034_1, S_promiscuus_M_contig6_15980_1, S_promiscuus_M_contig23_6828_1, S_promiscuus_M_contig9_18798_1, S_promiscuus_M_contig5_14733_1, S_promiscuus_M_contig6_16557_1, S_promiscuus_M_contig19_4616_1, S_promiscuus_M_contig56_15713_1, S_promiscuus_M_contig2_5465_1, S_promiscuus_M_contig30_9818_1, S_promiscuus_M_contig71_17610_1, S_promiscuus_M_contig7_17177_1, S_promiscuus_M_contig32_10246_1, S_promiscuus_M_contig3_8977_1, S_promiscuus_M_contig8_18200_1, S_promiscuus_M_contig10_752_1, S_promiscuus_M_contig22_6422_1, S_promiscuus_M_contig15_3287_1, S_promiscuus_M_contig13_2198_1, S_promiscuus_M_contig18_4175_1, S_promiscuus_M_contig28_8329_1, S_promiscuus_M_contig14_2999_1

Subsystem: bisabolene biosynthesis (engineered)